Organism: Caldithrix abyssi DSM 13497 LF13, genome GCF_001886815.1 (Other_Bacteria); 11 of 11 orthologous groups of one pathway present.

- PrsA, Phosphoribosylpyrophosphate synthetase (COG0462; EC 2.7.6.1): Cabys_RS18680 (WP_006927782.1, 348 aa)
- HisG, ATP phosphoribosyltransferase (COG0040; EC 2.4.2.17): Cabys_RS11065 (WP_006930523.1, 284 aa)
- HisI2, Phosphoribosyl-ATP pyrophosphohydrolase (COG0140; EC 3.6.1.31): Cabys_RS09265 (WP_006930073.1, 197 aa)
- HisI1, Phosphoribosyl-AMP cyclohydrolase (COG0139; EC 3.5.4.19): Cabys_RS09265 (WP_006930073.1, 197 aa)
- HisA, Phosphoribosylformimino-5-aminoimidazole carboxamide ribonucleotide (ProFAR) isomerase (COG0106; EC 5.3.1.16): Cabys_RS09255 (WP_217183950.1, 243 aa)
- HisF, Imidazole glycerol-phosphate, synthase subunit (COG0107; EC 4.3.2.10): Cabys_RS09260 (WP_006930072.1, 251 aa)
- HisH, Imidazole glycerol-phosphate synthase, glutamine amidotransferase subunit (COG0118; EC 4.3.2.10): Cabys_RS11045 (WP_006930516.1, 194 aa)
- HisB2, Imidazole glycerol-phosphate dehydratase (COG0131; EC 4.2.1.19): Cabys_RS11050 (WP_006930517.1, 363 aa)
- HisB1/GmhB, Histidinol phosphatase, HAD superfamily (COG0241; EC 3.1.3.15): Cabys_RS11050 (WP_006930517.1, 363 aa), Cabys_RS19545 (WP_006927620.1, 190 aa)
- HIS2, Histidinol phosphatase, PHP family (COG1387; EC 3.1.3.15): Cabys_RS02935 (WP_006928635.1, 273 aa), Cabys_RS03410 (WP_217183915.1, 595 aa)
- HisD, Histidinol dehydrogenase (COG0141; EC 1.1.1.23): Cabys_RS11060 (WP_006930521.1, 442 aa)

Pathway or system: Histidine biosynthesis.
